Organism: Physcomitrium patens
Source: MapMan bin assignment (PLAZA 5.0)

Genes assigned to this bin (1):
- LOC112272867 (ergosterol biosynthetic protein 28)

MapMan bin: Lipid metabolism > phytosterol biosynthesis > phytosterol C4-demethylation complex > scaffold protein component ERG28
Identifier: 5.5.2.5
Parent bin: Lipid metabolism > phytosterol biosynthesis > phytosterol C4-demethylation complex
